Peptidoglycan biosynthesis in Bowdeniella nasicola

Class: Cell wall biogenesis. Proteins placed by automatic annotation (unreviewed entries).

Member: D-alanine--D-alanine ligase (EC 6.3.2.4). Genes: ddl (SAMN02910418_01850, A0A1H4C2X3), ddl (SAMN02910418_02040, A0A1H4CRQ9), ddl (BSZ39_10115, A0A1Q5Q0C0), ddl (BSZ39_02905, A0A1Q5Q4U6)
  2 D-alanine + ATP = D-alanyl-D-alanine + ADP + phosphate + H(+) [RHEA:11224]
Member: UDP-N-acetylmuramate dehydrogenase (EC 1.3.1.98). Genes: murB (SAMN02910418_02415, A0A1H4E1Z8), murB (BSZ39_00855, A0A1Q5Q5P4)
  UDP-N-acetyl-alpha-D-muramate + NADP(+) = UDP-N-acetyl-3-O-(1-carboxyvinyl)-alpha-D-glucosamine + NADPH + H(+) [RHEA:12248]
Member: glutamate racemase (EC 5.1.1.3). Genes: murI (SAMN02910418_01885, A0A1H4C5X4)
  L-glutamate = D-glutamate [RHEA:12813]
Member: UDP-N-acetylmuramoyl-L-alanine--D-glutamate ligase (EC 6.3.2.9). Genes: murD (SAMN02910418_01623, A0A1H4B9U1), murD (BSZ39_06490, A0A1Q5Q2H9)
  UDP-N-acetyl-alpha-D-muramoyl-L-alanine + D-glutamate + ATP = UDP-N-acetyl-alpha-D-muramoyl-L-alanyl-D-glutamate + ADP + phosphate + H(+) [RHEA:16429]
Member: UDP-N-acetylglucosamine 1-carboxyvinyltransferase (EC 2.5.1.7). Genes: murA (SAMN02910418_01854, A0A1H4C387), murA (BSZ39_02885, A0A1Q5Q4B0)
  phosphoenolpyruvate + UDP-N-acetyl-alpha-D-glucosamine = UDP-N-acetyl-3-O-(1-carboxyvinyl)-alpha-D-glucosamine + phosphate [RHEA:18681]
Member: UDP-N-acetylmuramate--L-alanine ligase (EC 6.3.2.8). Genes: murC (SAMN02910418_01620, A0A1H4B9J7), murC (BSZ39_06475, A0A1Q5Q2B8)
  UDP-N-acetyl-alpha-D-muramate + L-alanine + ATP = UDP-N-acetyl-alpha-D-muramoyl-L-alanine + ADP + phosphate + H(+) [RHEA:23372]
Member: UDP-N-acetylmuramoyl-tripeptide--D-alanyl-D-alanine ligase (EC 6.3.2.10). Genes: murF (SAMN02910418_01625, A0A1H4BA07), murF (BSZ39_06500, A0A1Q5Q2B5)
  D-alanyl-D-alanine + UDP-N-acetyl-alpha-D-muramoyl-L-alanyl-gamma-D-glutamyl-meso-2,6-diaminopimelate + ATP = UDP-N-acetyl-alpha-D-muramoyl-L-alanyl-gamma-D-glutamyl-meso-2,6-diaminopimeloyl-D-alanyl-D-alanine + ADP + phosphate + H(+) [RHEA:28374]
Member: phospho-N-acetylmuramoyl-pentapeptide-transferase (EC 2.7.8.13). Genes: mraY (SAMN02910418_01624, A0A1H4BA21), mraY (BSZ39_06495, A0A1Q5Q2F5)
  UDP-N-acetyl-alpha-D-muramoyl-L-alanyl-gamma-D-glutamyl-meso-2,6-diaminopimeloyl-D-alanyl-D-alanine + di-trans,octa-cis-undecaprenyl phosphate = di-trans,octa-cis-undecaprenyl diphospho-N-acetyl-alpha-D-muramoyl-L-alanyl-D-glutamyl-meso-2,6-diaminopimeloyl-D-alanyl-D-alanine + UMP [RHEA:28386]
Member: undecaprenyldiphospho-muramoylpentapeptide beta-N-acetylglucosaminyltransferase (EC 2.4.1.227). Genes: murG (SAMN02910418_01621, A0A1H4BAI5), murG (BSZ39_06480, A0A1Q5Q2C1)
  di-trans,octa-cis-undecaprenyl diphospho-N-acetyl-alpha-D-muramoyl-L-alanyl-D-glutamyl-meso-2,6-diaminopimeloyl-D-alanyl-D-alanine + UDP-N-acetyl-alpha-D-glucosamine = di-trans,octa-cis-undecaprenyl diphospho-[N-acetyl-alpha-D-glucosaminyl-(1->4)]-N-acetyl-alpha-D-muramoyl-L-alanyl-D-glutamyl-meso-2,6-diaminopimeloyl-D-alanyl-D-alanine + UDP + H(+) [RHEA:31227]
Other members. Genes: murE (SAMN02910418_01626, A0A1H4BA40), murE (BSZ39_06505, A0A1Q5Q2P4)
